One subsystem of EMBL GEMs Rhodonellum psychrophilum GCM71 DSM 17998, a genome-scale metabolic model of Rhodonellum psychrophilum GCM71 DSM 17998: 91 reactions and 11 genes.
The model file names no subsystems; reactions are grouped by the subsystem or pathway that their identifiers have in BiGG, VMH, KEGG or MetaCyc, so a group may be only a fragment of its pathway.

- 2-Acyl-sn-glycero-3-phosphoglycerol (n-C12:0) + ATP + Dodecanoate (n-C12:0) → AMP + Phosphatidylglycerol (didodecanoyl, n-C12:0) + Diphosphate in the cytosol. 2-acyl-glycerophospho-glycerol acyltransferase (n-C12:0), no gene assigned.
- 2-Acyl-sn-glycero-3-phosphoglycerol (n-C14:0) + ATP + Tetradecanoate (n-C14:0) → AMP + Phosphatidylglycerol (ditetradecanoyl, n-C14:0) + Diphosphate in the cytosol. 2-acyl-glycerophospho-glycerol acyltransferase (n-C14:0), no gene assigned.
- 2-Acyl-sn-glycero-3-phosphoglycerol (n-C14:1) + ATP + Tetradecenoate (n-C14:1) → AMP + Phosphatidylglycerol (ditetradec-7-enoyl, n-C14:1) + Diphosphate in the cytosol. 2-acyl-glycerophospho-glycerol acyltransferase (n-C14:1), no gene assigned.
- 2-Acyl-sn-glycero-3-phosphoglycerol (n-C16:1) + ATP + Hexadecenoate (n-C16:1) → AMP + Phosphatidylglycerol (dihexadec-9-enoyl, n-C16:1) + Diphosphate in the cytosol. 2-acyl-glycerophospho-glycerol acyltransferase (n-C16:1), no gene assigned.
- 1,2-Diacyl-sn-glycerol (dihexadecanoyl, n-C16:0) + ATP → ADP + H+ + 1,2-dihexadecanoyl-sn-glycerol 3-phosphate in the cytosol. Diacylglycerol kinase (n-C16:0) (EC 2.7.1.107), no gene assigned.
- CTP + H+ + 1,2-dihexadecanoyl-sn-glycerol 3-phosphate → CDP-1,2-dihexadecanoylglycerol + Diphosphate in the cytosol. CDP-diacylglycerol synthetase (n-C16:0) (EC 2.7.7.41), encoded by WP_019595862.1 or WP_019596637.1.
- CDP-1,2-dihexadecanoylglycerol + Myo-Inositol → CMP + H+ + Phosphatidyl 1D myo inositol in the cytosol. CDPPT160, no gene assigned.
- CDP-1,2-dihexadecanoylglycerol + Glycerol 3-phosphate → CMP + H+ + Phosphatidylglycerophosphate (dihexadecanoyl, n-C16:0) in the cytosol. Phosphatidylglycerol synthase (n-C16:0) (EC 2.7.8.5), no gene assigned.
- H2O + Phosphatidylglycerophosphate (dihexadecanoyl, n-C16:0) → Phosphatidylglycerol (dihexadecanoyl, n-C16:0) + Phosphate in the cytosol. Phosphatidylglycerol phosphate phosphatase (n-C16:0) (EC 3.1.3.27), no gene assigned.
- CDP-1,2-dihexadecanoylglycerol + L-Serine → CMP + H+ + Phosphatidylserine (dihexadecanoyl, n-C16:0) in the cytosol. Phosphatidylserine syntase (n-C16:0) (EC 2.7.8.8), encoded by WP_019597919.1.
- H+ + Phosphatidylserine (dihexadecanoyl, n-C16:0) → CO2 + Phosphatidylethanolamine (dihexadecanoyl, n-C16:0) in the cytosol. Phosphatidylserine decarboxylase (n-C16:0) (EC 4.1.1.65), encoded by WP_019596635.1.
- Glycerophosphoglycerol + H2O → Glycerol + Glycerol 3-phosphate + H+ in the cytosol. Glycerophosphodiester phosphodiesterase (Glycerophosphoglycerol) (EC 3.1.4.46), encoded by WP_019596903.1.
- Dodecanoyl-ACP (n-C12:0ACP) + Glycerol 3-phosphate → 1-dodecanoyl-sn-glycerol 3-phosphate + Acyl carrier protein in the cytosol. Glycerol-3-phosphate acyltransferase (C12:0) (EC 2.3.1.15), no gene assigned.
- 1-dodecanoyl-sn-glycerol 3-phosphate + Dodecanoyl-ACP (n-C12:0ACP) → Acyl carrier protein + 1,2-didodecanoyl-sn-glycerol 3-phosphate in the cytosol. 1-tetradecanoyl-sn-glycerol 3-phosphate O-acyltransferase (n-C12:0) (EC 2.3.1.51), encoded by WP_019598058.1.
- CTP + H+ + 1,2-didodecanoyl-sn-glycerol 3-phosphate → CDP-1,2-didodecanoylglycerol + Diphosphate in the cytosol. CDP-diacylglycerol synthetase (n-C12:0) (EC 2.7.7.41), encoded by WP_019595862.1 or WP_019596637.1.
- CDP-1,2-didodecanoylglycerol + L-Serine → CMP + H+ + Phosphatidylserine (didodecanoyl, n-C12:0) in the cytosol. Phosphatidylserine syntase (n-C12:0) (EC 2.7.8.8), encoded by WP_019597919.1.
- H+ + Phosphatidylserine (didodecanoyl, n-C12:0) → CO2 + Phosphatidylethanolamine (didodecanoyl, n-C12:0) in the cytosol. Phosphatidylserine decarboxylase (n-C12:0) (EC 4.1.1.65), encoded by WP_019596635.1.
- Glycerol 3-phosphate + Myristoyl-ACP (n-C14:0ACP) → 1-tetradecanoyl-sn-glycerol 3-phosphate + Acyl carrier protein in the cytosol. Glycerol-3-phosphate acyltransferase (C14:0) (EC 2.3.1.15), no gene assigned.
- 1-tetradecanoyl-sn-glycerol 3-phosphate + Myristoyl-ACP (n-C14:0ACP) → Acyl carrier protein + 1,2-ditetradecanoyl-sn-glycerol 3-phosphate in the cytosol. 1-tetradecanoyl-sn-glycerol 3-phosphate O-acyltransferase (n-C14:0) (EC 2.3.1.51), encoded by WP_019598058.1.
- CTP + H+ + 1,2-ditetradecanoyl-sn-glycerol 3-phosphate → CDP-1,2-ditetradecanoylglycerol + Diphosphate in the cytosol. CDP-diacylglycerol synthetase (n-C14:0) (EC 2.7.7.41), encoded by WP_019595862.1 or WP_019596637.1.
- CDP-1,2-ditetradecanoylglycerol + L-Serine → CMP + H+ + Phosphatidylserine (ditetradecanoyl, n-C14:0) in the cytosol. Phosphatidylserine syntase (n-C14:0), encoded by WP_019597919.1.
- H+ + Phosphatidylserine (ditetradecanoyl, n-C14:0) → CO2 + Phosphatidylethanolamine (ditetradecanoyl, n-C14:0) in the cytosol. Phosphatidylserine decarboxylase (n-C14:0), encoded by WP_019596635.1.
- Glycerol 3-phosphate + Cis-tetradec-7-enoyl-[acyl-carrier protein] (n-C14:1) → 1-tetradec-7-enoyl-sn-glycerol 3-phosphate + Acyl carrier protein in the cytosol. Glycerol-3-phosphate acyltransferase (C14:1) (EC 2.3.1.15), no gene assigned.
- 1-tetradec-7-enoyl-sn-glycerol 3-phosphate + Cis-tetradec-7-enoyl-[acyl-carrier protein] (n-C14:1) → Acyl carrier protein + 1,2-ditetradec-7-enoyl-sn-glycerol 3-phosphate in the cytosol. 1-tetradec-7-enoyl-sn-glycerol 3-phosphate O-acyltransferase (n-C14:1) (EC 2.3.1.51), encoded by WP_019598058.1.
- CTP + H+ + 1,2-ditetradec-7-enoyl-sn-glycerol 3-phosphate → CDP-1,2-ditetradec-7-enoylglycerol + Diphosphate in the cytosol. CDP-diacylglycerol synthetase (n-C14:1) (EC 2.7.7.41), encoded by WP_019596637.1.
- CDP-1,2-ditetradec-7-enoylglycerol + L-Serine → CMP + H+ + Phosphatidylserine (ditetradec-7-enoyl, n-C14:1) in the cytosol. Phosphatidylserine syntase (n-C14:1), encoded by WP_019597919.1.
- H+ + Phosphatidylserine (ditetradec-7-enoyl, n-C14:1) → CO2 + Phosphatidylethanolamine (ditetradec-7-enoyl, n-C14:1) in the cytosol. Phosphatidylserine decarboxylase (n-C14:1), encoded by WP_019596635.1.
- Glycerol 3-phosphate + Palmitoyl-ACP (n-C16:0ACP) → 1-hexadecanoyl-sn-glycerol 3-phosphate + Acyl carrier protein in the cytosol. Glycerol-3-phosphate acyltransferase (C16:0) (EC 2.3.1.15), no gene assigned.
- 1-hexadecanoyl-sn-glycerol 3-phosphate + Palmitoyl-ACP (n-C16:0ACP) → Acyl carrier protein + 1,2-dihexadecanoyl-sn-glycerol 3-phosphate in the cytosol. 1-hexadecanoyl-sn-glycerol 3-phosphate O-acyltransferase (n-C16:0) (EC 2.3.1.51), encoded by WP_019597208.1 or WP_019598058.1.
- Glycerol 3-phosphate + Cis-hexadec-9-enoyl-[acyl-carrier protein] (n-C16:1) → 1-hexadec-9-enoyl-sn-glycerol 3-phosphate + Acyl carrier protein in the cytosol. Glycerol-3-phosphate acyltransferase (C16:1) (EC 2.3.1.15), no gene assigned.
- 1-hexadec-9-enoyl-sn-glycerol 3-phosphate + Cis-hexadec-9-enoyl-[acyl-carrier protein] (n-C16:1) → Acyl carrier protein + 1,2-dihexadec-9-enoyl-sn-glycerol 3-phosphate in the cytosol. 1-hexadec-7-enoyl-sn-glycerol 3-phosphate O-acyltransferase (n-C16:1) (EC 2.3.1.51), encoded by WP_019598058.1.
- CTP + H+ + 1,2-dihexadec-9-enoyl-sn-glycerol 3-phosphate → CDP-1,2-dihexadec-9-enoylglycerol + Diphosphate in the cytosol. CDP-diacylglycerol synthetase (n-C16:1) (EC 2.7.7.41), encoded by WP_019595862.1 or WP_019596637.1.
- CDP-1,2-dihexadec-9-enoylglycerol + L-Serine → CMP + H+ + Phosphatidylserine (dihexadec-9-enoyl, n-C16:1) in the cytosol. Phosphatidylserine syntase (n-C16:1) (EC 2.7.8.8), encoded by WP_019597919.1.
- H+ + Phosphatidylserine (dihexadec-9-enoyl, n-C16:1) → CO2 + Phosphatidylethanolamine (dihexadec-9enoyl, n-C16:1) in the cytosol. Phosphatidylserine decarboxylase (n-C16:1) (EC 4.1.1.65), encoded by WP_019596635.1.
- Glycerol 3-phosphate + Octadecanoyl-ACP (n-C18:0ACP) → 1-octadecanoyl-sn-glycerol 3-phosphate + Acyl carrier protein in the cytosol. Glycerol-3-phosphate acyltransferase (C18:0) (EC 2.3.1.15), no gene assigned.
- 1-octadecanoyl-sn-glycerol 3-phosphate + Octadecanoyl-ACP (n-C18:0ACP) → Acyl carrier protein + 1,2-dioctadecanoyl-sn-glycerol 3-phosphate in the cytosol. 1-octadecanoyl-sn-glycerol 3-phosphate O-acyltransferase (n-C18:0) (EC 2.3.1.51), encoded by WP_019598058.1.
- CTP + H+ + 1,2-dioctadecanoyl-sn-glycerol 3-phosphate → CDP-1,2-dioctadecanoylglycerol + Diphosphate in the cytosol. CDP-diacylglycerol synthetase (n-C18:0) (EC 2.7.7.41), encoded by WP_019595862.1 or WP_019596637.1.
- CDP-1,2-dioctadecanoylglycerol + Glycerol 3-phosphate → CMP + H+ + Phosphatidylglycerophosphate (dioctadecanoyl, n-C18:0) in the cytosol. Phosphatidylglycerol synthase (n-C18:0) (EC 2.7.8.5), no gene assigned.
- H2O + Phosphatidylglycerophosphate (dioctadecanoyl, n-C18:0) → Phosphatidylglycerol (dioctadecanoyl, n-C18:0) + Phosphate in the cytosol. Phosphatidylglycerol phosphate phosphatase (n-C18:0) (EC 3.1.3.27), no gene assigned.
- CDP-1,2-dioctadecanoylglycerol + L-Serine → CMP + H+ + Phosphatidylserine (dioctadecanoyl, n-C18:0) in the cytosol. Phosphatidylserine syntase (n-C18:0) (EC 2.7.8.8), encoded by WP_019597919.1.
- H+ + Phosphatidylserine (dioctadecanoyl, n-C18:0) → CO2 + Phosphatidylethanolamine (dioctadecanoyl, n-C18:0) in the cytosol. Phosphatidylserine decarboxylase (n-C18:0) (EC 4.1.1.65), encoded by WP_019596635.1.
- Glycerol 3-phosphate + Cis-octadec-11-enoyl-[acyl-carrier protein] (n-C18:1) → 1-octadec-11-enoyl-sn-glycerol 3-phosphate + Acyl carrier protein in the cytosol. Glycerol-3-phosphate acyltransferase (C18:1) (EC 2.3.1.15), no gene assigned.
- 1-octadec-11-enoyl-sn-glycerol 3-phosphate + Cis-octadec-11-enoyl-[acyl-carrier protein] (n-C18:1) → Acyl carrier protein + 1,2-dioctadec-11-enoyl-sn-glycerol 3-phosphate in the cytosol. 1-octadec-7-enoyl-sn-glycerol 3-phosphate O-acyltransferase (n-C18:1) (EC 2.3.1.51), encoded by WP_019598058.1.
- CTP + H+ + 1,2-dioctadec-11-enoyl-sn-glycerol 3-phosphate → CDP-1,2-dioctadec-11-enoylglycerol + Diphosphate in the cytosol. CDP-diacylglycerol synthetase (n-C18:1) (EC 2.7.7.41), encoded by WP_019595862.1 or WP_019596637.1.
- CDP-1,2-dioctadec-11-enoylglycerol + Glycerol 3-phosphate → CMP + H+ + Phosphatidylglycerophosphate (dioctadec-11-enoyl, n-C18:1) in the cytosol. Phosphatidylglycerol synthase (n-C18:1) (EC 2.7.8.5), no gene assigned.
- H2O + Phosphatidylglycerophosphate (dioctadec-11-enoyl, n-C18:1) → Phosphatidylglycerol (dioctadec-11-enoyl, n-C18:1) + Phosphate in the cytosol. Phosphatidylglycerol phosphate phosphatase (n-C18:1) (EC 3.1.3.27), no gene assigned.
- CDP-1,2-dioctadec-11-enoylglycerol + L-Serine → CMP + H+ + Phosphatidylserine (dioctadec-11-enoyl, n-C18:1) in the cytosol. Phosphatidylserine syntase (n-C18:1) (EC 2.7.8.8), encoded by WP_019597919.1.
- H+ + Phosphatidylserine (dioctadec-11-enoyl, n-C18:1) → CO2 + Phosphatidylethanolamine (dioctadec-11-enoyl, n-C18:1) in the cytosol. Phosphatidylserine decarboxylase (n-C18:1) (EC 4.1.1.65), encoded by WP_019596635.1.
- Glycerol 3-phosphate + NAD+ ⇌ Dihydroxyacetone phosphate + H+ + NADH in the cytosol. Glycerol-3-phosphate dehydrogenase (NAD) (EC 1.1.1.94), encoded by WP_019599368.1 or WP_019600007.1.
- 2-Acyl-sn-glycero-3-phosphoethanolamine (n-C16:0) + H2O → Sn-Glycero-3-phosphoethanolamine + H+ + Hexadecanoate (n-C16:0) in the cytosol. Lysophospholipase L2 (2-acylglycerophosphoethanolamine, n-C16:0) (EC 3.1.1.5), encoded by WP_019597784.1.
- Sn-Glycero-3-phosphoethanolamine + H2O → Ethanolamine + Glycerol 3-phosphate + H+ in the cytosol. Glycerophosphodiester phosphodiesterase (Glycerophosphoethanolamine) (EC 3.1.4.46), encoded by WP_019596903.1.
- 2-Acyl-sn-glycero-3-phosphoethanolamine (n-C18:0) + H2O → Sn-Glycero-3-phosphoethanolamine + H+ + Octadecanoate (n-C18:0) in the cytosol. Lysophospholipase L2 (2-acylglycerophosphoethanolamine, n-C18:0) (EC 3.1.1.5), encoded by WP_019597784.1.
- H2O + Phosphatidylglycerol (didodecanoyl, n-C12:0) → 2-Acyl-sn-glycero-3-phosphoglycerol (n-C12:0) + Dodecanoate (n-C12:0) + H+ in the periplasm. Phospholipase A1 (phosphatidylglycerol, n-C12:0) (periplasm), no gene assigned.
- H2O + Phosphatidylglycerol (ditetradecanoyl, n-C14:0) → 2-Acyl-sn-glycero-3-phosphoglycerol (n-C14:0) + H+ + Tetradecanoate (n-C14:0) in the periplasm. Phospholipase A1 (phosphatidylglycerol, n-C14:0) (periplasm), no gene assigned.
- H2O + Phosphatidylglycerol (ditetradec-7-enoyl, n-C14:1) → 2-Acyl-sn-glycero-3-phosphoglycerol (n-C14:1) + H+ + Tetradecenoate (n-C14:1) in the periplasm. Phospholipase A1 (phosphatidylglycerol, n-C14:1) (periplasm), no gene assigned.
- H2O + Phosphatidylglycerol (dihexadec-9-enoyl, n-C16:1) → 2-Acyl-sn-glycero-3-phosphoglycerol (n-C16:1) + H+ + Hexadecenoate (n-C16:1) in the periplasm. Phospholipase A1 (phosphatidylglycerol, n-C16:1) (periplasm), no gene assigned.
- H2O + 1,2-didodecanoyl-sn-glycerol 3-phosphate → 1-dodecanoyl-sn-glycerol 3-phosphate + Dodecanoate (n-C12:0) + H+ in the periplasm. Phospholipase A2 (phosphatidate, n-C12:0) (periplasm) (EC 3.1.1.4), no gene assigned.
- 1-dodecanoyl-sn-glycerol 3-phosphate + H2O → Dodecanoate (n-C12:0) + Glycerol 3-phosphate + H+ in the periplasm. Lysophospholipase L1 (2-acylglycerophosphotidate, n-C12:0) (periplasm) (EC 3.1.1.5), encoded by WP_019596257.1.
- H2O + 1,2-ditetradecanoyl-sn-glycerol 3-phosphate → 1-tetradecanoyl-sn-glycerol 3-phosphate + H+ + Tetradecanoate (n-C14:0) in the periplasm. Phospholipase A2 (phosphatidate, n-C14:0) (periplasm) (EC 3.1.1.4), no gene assigned.
- 1-tetradecanoyl-sn-glycerol 3-phosphate + H2O → Glycerol 3-phosphate + H+ + Tetradecanoate (n-C14:0) in the periplasm. Lysophospholipase L1 (2-acylglycerophosphotidate, n-C14:0) (periplasm) (EC 3.1.1.5), encoded by WP_019596257.1.
- H2O + 1,2-ditetradec-7-enoyl-sn-glycerol 3-phosphate → 1-tetradec-7-enoyl-sn-glycerol 3-phosphate + H+ + Tetradecenoate (n-C14:1) in the periplasm. Phospholipase A2 (phosphatidate, n-C14:1) (periplasm) (EC 3.1.1.4), no gene assigned.
- 1-tetradec-7-enoyl-sn-glycerol 3-phosphate + H2O → Glycerol 3-phosphate + H+ + Tetradecenoate (n-C14:1) in the periplasm. Lysophospholipase L1 (2-acylglycerophosphotidate, n-C14:1) (periplasm) (EC 3.1.1.5), encoded by WP_019596257.1.
- H2O + 1,2-dihexadecanoyl-sn-glycerol 3-phosphate → 1-hexadecanoyl-sn-glycerol 3-phosphate + H+ + Hexadecanoate (n-C16:0) in the periplasm. Phospholipase A2 (phosphatidate, n-C16:0) (periplasm) (EC 3.1.1.4), no gene assigned.
- 1-hexadecanoyl-sn-glycerol 3-phosphate + H2O → Glycerol 3-phosphate + H+ + Hexadecanoate (n-C16:0) in the periplasm. Lysophospholipase L1 (2-acylglycerophosphotidate, n-C16:0) (periplasm) (EC 3.1.1.5), encoded by WP_019596257.1.
- H2O + 1,2-dihexadec-9-enoyl-sn-glycerol 3-phosphate → 1-hexadec-9-enoyl-sn-glycerol 3-phosphate + H+ + Hexadecenoate (n-C16:1) in the periplasm. Phospholipase A2 (phosphatidate, n-C16:1) (periplasm), no gene assigned.
- 1-hexadec-9-enoyl-sn-glycerol 3-phosphate + H2O → Glycerol 3-phosphate + H+ + Hexadecenoate (n-C16:1) in the periplasm. Lysophospholipase L1 (2-acylglycerophosphotidate, n-C16:1) (periplasm), encoded by WP_019596257.1.
- H2O + 1,2-dioctadecanoyl-sn-glycerol 3-phosphate → 1-octadecanoyl-sn-glycerol 3-phosphate + H+ + Octadecanoate (n-C18:0) in the periplasm. Phospholipase A2 (phosphatidate, n-C18:0) (periplasm) (EC 3.1.1.4), no gene assigned.
- 1-octadecanoyl-sn-glycerol 3-phosphate + H2O → Glycerol 3-phosphate + H+ + Octadecanoate (n-C18:0) in the periplasm. Lysophospholipase L1 (2-acylglycerophosphotidate, n-C18:0) (periplasm) (EC 3.1.1.5), encoded by WP_019596257.1.
- H2O + 1,2-dioctadec-11-enoyl-sn-glycerol 3-phosphate → 1-octadec-11-enoyl-sn-glycerol 3-phosphate + H+ + Octadecenoate (n-C18:1) in the periplasm. Phospholipase A2 (phosphatidate, n-C18:1) (periplasm), no gene assigned.
- 1-octadec-11-enoyl-sn-glycerol 3-phosphate + H2O → Glycerol 3-phosphate + H+ + Octadecenoate (n-C18:1) in the periplasm. Lysophospholipase L1 (2-acylglycerophosphotidate, n-C18:1) (periplasm), encoded by WP_019596257.1.
- H2O + Phosphatidylethanolamine (didodecanoyl, n-C12:0) → 1-Acyl-sn-glycero-3-phosphoethanolamine (n-C12:0) + Dodecanoate (n-C12:0) + H+ in the periplasm. Phospholipase A2 (phosphatidylethanolamine, n-C12:0) (periplasm), no gene assigned.
- 1-Acyl-sn-glycero-3-phosphoethanolamine (n-C12:0) + H2O → Dodecanoate (n-C12:0) + Sn-Glycero-3-phosphoethanolamine + H+ in the periplasm. Lysophospholipase L1 (2-acylglycerophosphoethanolamine, n-C12:0) (periplasm), encoded by WP_019596257.1.
- H2O + Phosphatidylethanolamine (ditetradecanoyl, n-C14:0) → 1-Acyl-sn-glycero-3-phosphoethanolamine (n-C14:0) + H+ + Tetradecanoate (n-C14:0) in the periplasm. Phospholipase A2 (phosphatidylethanolamine, n-C14:0) (periplasm), no gene assigned.
- 1-Acyl-sn-glycero-3-phosphoethanolamine (n-C14:0) + H2O → Sn-Glycero-3-phosphoethanolamine + H+ + Tetradecanoate (n-C14:0) in the periplasm. Lysophospholipase L1 (2-acylglycerophosphoethanolamine, n-C14:0) (periplasm), encoded by WP_019596257.1.
- H2O + Phosphatidylethanolamine (ditetradec-7-enoyl, n-C14:1) → 1-Acyl-sn-glycero-3-phosphoethanolamine (n-C14:1) + H+ + Tetradecenoate (n-C14:1) in the periplasm. Phospholipase A2 (phosphatidylethanolamine, n-C14:1) (periplasm), no gene assigned.
- 1-Acyl-sn-glycero-3-phosphoethanolamine (n-C14:1) + H2O → Sn-Glycero-3-phosphoethanolamine + H+ + Tetradecenoate (n-C14:1) in the periplasm. Lysophospholipase L1 (2-acylglycerophosphoethanolamine, n-C14:1) (periplasm), encoded by WP_019596257.1.
- H2O + Phosphatidylethanolamine (dihexadecanoyl, n-C16:0) → 1-Acyl-sn-glycero-3-phosphoethanolamine (n-C16:0) + H+ + Hexadecanoate (n-C16:0) in the periplasm. Phospholipase A2 (phosphatidylethanolamine, n-C16:0) (periplasm), no gene assigned.
- 1-Acyl-sn-glycero-3-phosphoethanolamine (n-C16:0) + H2O → Sn-Glycero-3-phosphoethanolamine + H+ + Hexadecanoate (n-C16:0) in the periplasm. Lysophospholipase L1 (2-acylglycerophosphoethanolamine, n-C16:0) (periplasm), encoded by WP_019596257.1.
- H2O + Phosphatidylethanolamine (dihexadec-9enoyl, n-C16:1) → 1-Acyl-sn-glycero-3-phosphoethanolamine (n-C16:1) + H+ + Hexadecenoate (n-C16:1) in the periplasm. Phospholipase A2 (phosphatidylethanolamine, n-C16:1) (periplasm), no gene assigned.
- 1-Acyl-sn-glycero-3-phosphoethanolamine (n-C16:1) + H2O → Sn-Glycero-3-phosphoethanolamine + H+ + Hexadecenoate (n-C16:1) in the periplasm. Lysophospholipase L1 (2-acylglycerophosphoethanolamine, n-C16:1) (periplasm), encoded by WP_019596257.1.
- H2O + Phosphatidylethanolamine (dioctadecanoyl, n-C18:0) → 1-Acyl-sn-glycero-3-phosphoethanolamine (n-C18:0) + H+ + Octadecanoate (n-C18:0) in the periplasm. Phospholipase A2 (phosphatidylethanolamine, n-C18:0) (periplasm), no gene assigned.
- 1-Acyl-sn-glycero-3-phosphoethanolamine (n-C18:0) + H2O → Sn-Glycero-3-phosphoethanolamine + H+ + Octadecanoate (n-C18:0) in the periplasm. Lysophospholipase L1 (2-acylglycerophosphoethanolamine, n-C18:0) (periplasm), encoded by WP_019596257.1.
- H2O + Phosphatidylethanolamine (dioctadec-11-enoyl, n-C18:1) → 1-Acyl-sn-glycero-3-phosphoethanolamine (n-C18:1) + H+ + Octadecenoate (n-C18:1) in the periplasm. Phospholipase A2 (phosphatidylethanolamine, n-C18:1) (periplasm), no gene assigned.
- 1-Acyl-sn-glycero-3-phosphoethanolamine (n-C18:1) + H2O → Sn-Glycero-3-phosphoethanolamine + H+ + Octadecenoate (n-C18:1) in the periplasm. Lysophospholipase L1 (2-acylglycerophosphoethanolamine, n-C18:1) (periplasm), encoded by WP_019596257.1.
- H2O + Phosphatidylglycerol (dihexadecanoyl, n-C16:0) → 1-Acyl-sn-glycero-3-phosphoglycerol (n-C16:0) + H+ + Hexadecanoate (n-C16:0) in the periplasm. Phospholipase A2 (phosphatidylglycerol, n-C16:0) (periplasm), no gene assigned.
- 1-Acyl-sn-glycero-3-phosphoglycerol (n-C16:0) + H2O → Glycerophosphoglycerol + H+ + Hexadecanoate (n-C16:0) in the periplasm. Lysophospholipase L1 (2-acylglycerophosphoglycerol, n-C16:0) (periplasm), encoded by WP_019596257.1.
- Glycerophosphoglycerol + H2O → Glycerol + Glycerol 3-phosphate + H+ in the periplasm. Glycerophosphodiester phosphodiesterase (Glycerophosphoglycerol) (EC 3.1.4.46), no gene assigned.
- H2O + Phosphatidylglycerol (dioctadecanoyl, n-C18:0) → 1-Acyl-sn-glycero-3-phosphoglycerol (n-C18:0) + H+ + Octadecanoate (n-C18:0) in the periplasm. Phospholipase A2 (phosphatidylglycerol, n-C18:0) (periplasm), no gene assigned.
- 1-Acyl-sn-glycero-3-phosphoglycerol (n-C18:0) + H2O → Glycerophosphoglycerol + H+ + Octadecanoate (n-C18:0) in the periplasm. Lysophospholipase L1 (2-acylglycerophosphoglycerol, n-C18:0) (periplasm), encoded by WP_019596257.1.
- H2O + Phosphatidylglycerol (dioctadec-11-enoyl, n-C18:1) → 1-Acyl-sn-glycero-3-phosphoglycerol (n-C18:1) + H+ + Octadecenoate (n-C18:1) in the periplasm. Phospholipase A2 (phosphatidylglycerol, n-C18:1) (periplasm), no gene assigned.
- 1-Acyl-sn-glycero-3-phosphoglycerol (n-C18:1) + H2O → Glycerophosphoglycerol + H+ + Octadecenoate (n-C18:1) in the periplasm. Lysophospholipase L1 (2-acylglycerophosphoglycerol, n-C18:1) (periplasm), encoded by WP_019596257.1.

Genes: WP_019598058.1, WP_019597208.1, WP_019595862.1, WP_019596637.1, WP_019599368.1, WP_019600007.1, WP_019596903.1, WP_019596257.1, WP_019597784.1, WP_019596635.1, WP_019597919.1

Subsystem: Glycerophospholipid metabolism